# Integrated stress response (ISR) signaling pathway - Plasmodium malariae
KEGG pathway pmal04156
Organism: Plasmodium malariae (Eukaryotes > Protists > Alveolates > Apicomplexans)
Genes are placed on KEGG's reference pathway by orthology. The organism may not use every step.
Class: Cellular Processes > Cell growth and death

[Genes]
PMUG01_07029400: heat shock protein 70, putative [K09490; EC 5.6.1.10]
PMUG01_12072500: serine/threonine protein kinase, putative [K16196; EC 2.7.11.1]
ATG8 (PMUG01_06011300): autophagy-related protein 8, putative [K08341]
HSP90 (PMUG01_01020100): heat shock protein 90, putative [K04079]
PMUG01_13043500: ATP-dependent protease, putative [K08675; EC 3.4.21.53]
PMUG01_02022600: eukaryotic translation initiation factor 2 subunit alpha, putative [K03237]
PMUG01_08026600: eukaryotic translation initiation factor 2 subunit beta, putative [K03238]
PMUG01_13047800: eukaryotic translation initiation factor 2 subunit gamma, putative [K03242]
PMUG01_05017500: translation initiation factor eIF-2B subunit alpha, putative [K03239]
PMUG01_14083800: translation initiation factor eIF-2B subunit beta, putative [K03754]
PMUG01_12038100: translation initiation factor eIF-2B subunit gamma, putative [K03241]
PP1 (PMUG01_13044000): serine/threonine protein phosphatase PP1, putative [K06269; EC 3.1.3.16]
HSP70-3 (PMUG01_09043200): heat shock protein 70, putative [K04043]
HSP60 (PMUG01_08031600): heat shock protein 60, putative [K04077; EC 5.6.1.7]
CPN60 (PMUG01_14066400): 60 kDa chaperonin, putative [K04077; EC 5.6.1.7]
